Lipoprotein biosynthesis (signal peptide cleavage) in Sedimenticola selenatireducens

Class: Protein modification. Proteins placed by automatic annotation (unreviewed entries).

Other members. Genes: lspA (FHP88_01370, A0A557SLP1), lspA (FHP88_17880, A0A558DMF2)
